A KEGG organism pathway
Organism: Oceanirhabdus sp. W0125-5 (Prokaryotes > Bacteria > Clostridia > Oceanirhabdus)
The steps and any description are KEGG's general ones. This genome's genes are matched to them by orthology.
Only part of this genome's gene assignments is listed here.

## Reactions
D-Ornithine <=> (2R,4S)-2,4-Diaminopentanoate (R02461, EC 5.4.3.5). Catalysed by D-ornithine 4,5-aminomutase subunit beta: oraE (OW730_12730); D-ornithine 4,5-aminomutase subunit alpha: OW730_12725.
(2R,4S)-2,4-Diaminopentanoate <=> 2-Amino-4-oxopentanoic acid. (2R,4S)-2,4-Diaminopentanoate + H2O + NAD+ <=> 2-Amino-4-oxopentanoic acid + Ammonia + NADH + H+ (R04200, EC 1.4.1.12, 1.4.1.26). Catalysed by 2,4-diaminopentanoate dehydrogenase: ord (OW730_12710).
(2R,4S)-2,4-Diaminopentanoate <=> 2-Amino-4-oxopentanoic acid. (2R,4S)-2,4-Diaminopentanoate + NADP+ + H2O <=> 2-Amino-4-oxopentanoic acid + NADPH + Ammonia + H+ (R04201, EC 1.4.1.12). Catalysed by 2,4-diaminopentanoate dehydrogenase: ord.
L-Alanine <=> D-Alanine (R00401, EC 5.1.1.1). Catalysed by alanine racemase: alr (OW730_11155).
D-Alanine => D-Alanyl-D-alanine. ATP + 2 D-Alanine <=> ADP + Orthophosphate + D-Alanyl-D-alanine (R01150, EC 6.3.2.4). Catalysed by D-alanine-D-alanine ligase: OW730_06780.
L-Aspartate <=> D-Aspartate (R00491, EC 5.1.1.13). Catalysed by aspartate racemase: OW730_07505.
D-Glutamine => D-Glutamate. D-Glutamine + H2O <=> D-Glutamate + Ammonia (R01579, EC 3.5.1.2). Catalysed by glutaminase: glsA (OW730_19650).
D-Glutamate => UDP-N-acetylmuramoyl-L-alanyl-D-glutamate. ATP + UDP-N-acetylmuramoyl-L-alanine + D-Glutamate <=> ADP + Orthophosphate + UDP-N-acetylmuramoyl-L-alanyl-D-glutamate (R02783, EC 6.3.2.9). Catalysed by UDP-N-acetylmuramoylalanine--D-glutamate ligase: murD (OW730_04080).
L-Glutamate <=> D-Glutamate (R00260, EC 5.1.1.3). Catalysed by glutamate racemase: murI (OW730_03710).
D-Serine <=> Pyruvate. D-Serine <=> Pyruvate + Ammonia (R00221, EC 4.3.1.18). Catalysed by D-serine dehydratase: dsdA (OW730_10715).
D-Proline => 5-Aminopentanoate. 5-Aminopentanoate <=> D-Proline (R02825, EC 1.4.1.12). Catalysed by 2,4-diaminopentanoate dehydrogenase: ord.
LL-2,6-Diaminoheptanedioate <=> meso-2,6-Diaminoheptanedioate (R02735, EC 5.1.1.7). Catalysed by diaminopimelate epimerase: dapF (OW730_13760), dapF (OW730_26200).
meso-2,6-Diaminoheptanedioate => L-Lysine. meso-2,6-Diaminoheptanedioate <=> L-Lysine + CO2 (R00451, EC 4.1.1.20). Catalysed by diaminopimelate decarboxylase: lysA (OW730_14630), lysA (OW730_26210).
(2R,5S)-2,5-Diaminohexanoate => 2-Amino-5-oxohexanoate. (2R,5S)-2,5-Diaminohexanoate + H2O + NAD+ <=> 2-Amino-5-oxohexanoate + Ammonia + NADH + H+ (R04687, EC 1.4.1.12). Catalysed by 2,4-diaminopentanoate dehydrogenase: ord.
(2R,5S)-2,5-Diaminohexanoate => 2-Amino-5-oxohexanoate. (2R,5S)-2,5-Diaminohexanoate + H2O + NADP+ <=> 2-Amino-5-oxohexanoate + Ammonia + NADPH + H+ (R04688, EC 1.4.1.12). Catalysed by 2,4-diaminopentanoate dehydrogenase: ord.

Name of this pathway: D-Amino acid metabolism - Oceanirhabdus sp. W0125-5
KEGG pathway ocw00470
Class: Metabolism > Metabolism of other amino acids
